L-methionine biosynthesis via de novo pathway in Filimonas effusa

Class: Amino-acid biosynthesis. Proteins placed by automatic annotation (unreviewed entries).

Sub-pathway: L-homocysteine from O-succinyl-L-homoserine
Step 1 of 1. Genes: metZ (ESB13_12915, A0A4Q1D3M9)
  O-succinyl-L-homoserine + hydrogen sulfide = L-homocysteine + succinate [RHEA:27826]

Sub-pathway: L-homoserine from L-aspartate
Step 1 of 3: aspartate kinase (EC 2.7.2.4). Genes: ESB13_00950 (A0A4Q1D7Z1), ESB13_10305 (A0A4Q1DE18)
  L-aspartate + ATP = 4-phospho-L-aspartate + ADP [RHEA:23776]
Step 1 of 3: aspartate kinase (EC 2.7.2.4); homoserine dehydrogenase (EC 1.1.1.3). Genes: thrA (ESB13_11575, A0A4V1M9T3)
  L-aspartate + ATP = 4-phospho-L-aspartate + ADP [RHEA:23776]
  L-homoserine + NAD(+) = L-aspartate 4-semialdehyde + NADH + H(+) [RHEA:15757]
  L-homoserine + NADP(+) = L-aspartate 4-semialdehyde + NADPH + H(+) [RHEA:15761]
Step 2 of 3: aspartate-semialdehyde dehydrogenase (EC 1.2.1.11). Genes: asd (ESB13_15645, A0A4Q1D4Y1)
  L-aspartate 4-semialdehyde + phosphate + NADP(+) = 4-phospho-L-aspartate + NADPH + H(+) [RHEA:24284]
Step 3 of 3: homoserine dehydrogenase (EC 1.1.1.3). Genes: ESB13_13010 (A0A4Q1D3T1)
  L-homoserine + NADP(+) = L-aspartate 4-semialdehyde + NADPH + H(+) [RHEA:15761]

Sub-pathway: L-methionine from L-homocysteine (MetE route)
Step 1 of 1: 5-methyltetrahydropteroyltriglutamate--homocysteine S-methyltransferase (EC 2.1.1.14). Genes: metE (ESB13_08485, A0A4Q1DCW7)
  5-methyltetrahydropteroyltri-L-glutamate + L-homocysteine = tetrahydropteroyltri-L-glutamate + L-methionine [RHEA:21196]

Sub-pathway: L-methionine from L-homocysteine (MetH route)
Step 1 of 1: methionine synthase (EC 2.1.1.13). Genes: metH (ESB13_19600, A0A4Q1D281)
  (6S)-5-methyl-5,6,7,8-tetrahydrofolate + L-homocysteine = (6S)-5,6,7,8-tetrahydrofolate + L-methionine [RHEA:11172]

Sub-pathway: O-acetyl-L-homoserine from L-homoserine
Step 1 of 1: homoserine O-acetyltransferase (EC 2.3.1.31). Genes: metX (ESB13_13005, A0A4Q1D3X4)
  L-homoserine + acetyl-CoA = O-acetyl-L-homoserine + CoA [RHEA:13701]
